# Cell cycle organisation > mitosis and meiosis > chromosome segregation > centromere assembly and maintenance > histone H3 variant (CENH3)

Organism: Triticum turgidum
Source: MapMan bin assignment (PLAZA 5.0)

Genes assigned to this bin (3):
- TRITD1Bv1G172800
- TRITD1Bv1G172700
- TRITD1Av1G184440

Identifier: 13.3.2.2.3
Parent bin: Cell cycle organisation > mitosis and meiosis > chromosome segregation > centromere assembly and maintenance
